Pathway: Pyruvate metabolism - Streptomyces niveus
KEGG pathway snw00620
Organism: Streptomyces niveus (Prokaryotes > Bacteria > Actinomycetota > Streptomyces)
Projected from a reference pathway through KEGG orthologs, so not all of it need apply to this organism.
Class: Metabolism > Carbohydrate metabolism

Pyruvate oxidation, pyruvate => acetyl-CoA (module M00307, complete in this genome)
1) Pyruvate + Thiamin diphosphate => 2-(alpha-Hydroxyethyl)thiamine diphosphate. Pyruvate + Thiamin diphosphate <=> 2-(alpha-Hydroxyethyl)thiamine diphosphate + CO2 (R00014, EC 1.2.4.1). Catalysed by pyruvate dehydrogenase E1 component: BBN63_24515, BBN63_25705.
2) 2-(alpha-Hydroxyethyl)thiamine diphosphate + Enzyme N6-(lipoyl)lysine <=> [Dihydrolipoyllysine-residue acetyltransferase] S-acetyldihydrolipoyllysine + Thiamin diphosphate (R03270, EC 1.2.4.1). Catalysed by pyruvate dehydrogenase E1 component: BBN63_24515, BBN63_25705.
3) [Dihydrolipoyllysine-residue acetyltransferase] S-acetyldihydrolipoyllysine <=> Acetyl-CoA + Enzyme N6-(dihydrolipoyl)lysine. Acetyl-CoA + Enzyme N6-(dihydrolipoyl)lysine <=> CoA + [Dihydrolipoyllysine-residue acetyltransferase] S-acetyldihydrolipoyllysine (R02569, EC 2.3.1.12). Catalysed by pyruvate dehydrogenase E2 component (dihydrolipoyllysine-residue acetyltransferase): BBN63_25715.
Alternative to steps 1-3: Pyruvate => Acetyl-CoA. Pyruvate + CoA + NAD+ <=> Acetyl-CoA + CO2 + NADH + H+ (R00209, EC 1.2.1.104). Catalysed by pyruvate dehydrogenase E1 component: BBN63_24515, BBN63_25705; dihydrolipoyl dehydrogenase: BBN63_25720; pyruvate dehydrogenase E2 component (dihydrolipoyllysine-residue acetyltransferase): BBN63_25715. Alternatively: 2 Reduced ferredoxin + Acetyl-CoA + CO2 + 2 H+ <=> 2 Oxidized ferredoxin + Pyruvate + CoA (R01196, EC 1.2.7.11). Catalysed by 2-oxoglutarate/2-oxoacid ferredoxin oxidoreductase subunit alpha: BBN63_13300, BBN63_24970; 2-oxoglutarate/2-oxoacid ferredoxin oxidoreductase subunit beta: BBN63_13305, BBN63_24965.
4) Enzyme N6-(dihydrolipoyl)lysine <=> Enzyme N6-(lipoyl)lysine. Enzyme N6-(dihydrolipoyl)lysine + NAD+ <=> Enzyme N6-(lipoyl)lysine + NADH + H+ (R07618, EC 1.8.1.4). Catalysed by dihydrolipoyl dehydrogenase: BBN63_25720.

Phosphate acetyltransferase-acetate kinase pathway, acetyl-CoA => acetate (module M00579, complete in this genome)
1) Acetyl-CoA <=> Acetyl phosphate. Acetyl-CoA + Orthophosphate <=> CoA + Acetyl phosphate (R00230, EC 2.3.1.8). Catalysed by phosphate acetyltransferase: BBN63_09720.
2) Acetyl phosphate <=> Acetate. ATP + Acetate <=> ADP + Acetyl phosphate (R00315, EC 2.7.2.1). Catalysed by acetate kinase: BBN63_09725.

CAM (Crassulacean acid metabolism), dark (module M00168, complete in this genome)
1) Phosphoenolpyruvate + CO2 => Oxaloacetate. Orthophosphate + Oxaloacetate <=> H2O + Phosphoenolpyruvate + CO2 (R00345, EC 4.1.1.31). Catalysed by phosphoenolpyruvate carboxylase: BBN63_20945.
2) Oxaloacetate <=> (S)-Malate. (S)-Malate + NAD+ <=> Oxaloacetate + NADH + H+ (R00342, EC 1.1.1.37). Catalysed by malate dehydrogenase: BBN63_12330.

Further reactions
Pyruvate <=> Phosphoenolpyruvate. ATP + Pyruvate + Orthophosphate <=> AMP + Phosphoenolpyruvate + Diphosphate (R00206, EC 2.7.9.1). Catalysed by pyruvate, orthophosphate dikinase: BBN63_24090.
Phosphoenolpyruvate => Pyruvate. ATP + Pyruvate <=> ADP + Phosphoenolpyruvate (R00200, EC 2.7.1.40). Catalysed by pyruvate kinase: BBN63_09730, BBN63_26570.
Acetate <=> Acetyl adenylate. ATP + Acetate <=> Diphosphate + Acetyl adenylate (R00316, EC 6.2.1.1). Catalysed by acetyl-CoA synthetase: BBN63_05880, BBN63_14590.
Acetyl adenylate <=> Acetyl-CoA. Acetyl adenylate + CoA <=> AMP + Acetyl-CoA (R00236, EC 6.2.1.1). Catalysed by acetyl-CoA synthetase: BBN63_05880, BBN63_14590.
Acetyl-CoA => Acetoacetyl-CoA. 2 Acetyl-CoA <=> CoA + Acetoacetyl-CoA (R00238, EC 2.3.1.9). Catalysed by acetyl-CoA C-acetyltransferase: BBN63_04610, BBN63_09855, BBN63_21230.
(S)-Malate <=> Pyruvate. (S)-Malate + NAD+ <=> Pyruvate + CO2 + NADH + H+ (R00214, EC 1.1.1.38). Catalysed by malate dehydrogenase (oxaloacetate-decarboxylating): BBN63_10385, BBN63_22015.
Pyruvate => Acetate. Pyruvate + Ubiquinone + H2O <=> Acetate + Ubiquinol + CO2 (R03145, EC 1.2.5.1). Catalysed by pyruvate dehydrogenase (quinone): BBN63_05995.
Acetyl-CoA => Malonyl-CoA. ATP + Acetyl-CoA + HCO3- <=> ADP + Orthophosphate + Malonyl-CoA (R00742, EC 6.4.1.2). Catalysed by acetyl-CoA/propionyl-CoA/long-chain acyl-CoA carboxylase, biotin carboxylase, biotin carboxyl carrier protein: BBN63_11865.
Acetyl-CoA => alpha-Isopropylmalate. alpha-Isopropylmalate + CoA <=> Acetyl-CoA + 3-Methyl-2-oxobutanoic acid + H2O (R01213, EC 2.3.3.13). Catalysed by 2-isopropylmalate synthase: BBN63_09085, BBN63_24000.
Phosphoenolpyruvate => Pyruvate. Nucleoside triphosphate + Pyruvate <=> NDP + Phosphoenolpyruvate (R02320, EC 2.7.1.40). Catalysed by pyruvate kinase: BBN63_09730, BBN63_26570.
Oxaloacetate <=> Phosphoenolpyruvate. GTP + Oxaloacetate <=> GDP + Phosphoenolpyruvate + CO2 (R00431, EC 4.1.1.32). Catalysed by phosphoenolpyruvate carboxykinase (GTP): BBN63_11640.
Oxaloacetate <=> Phosphoenolpyruvate. ITP + Oxaloacetate <=> IDP + Phosphoenolpyruvate + CO2 (R00726, EC 4.1.1.32). Catalysed by phosphoenolpyruvate carboxykinase (GTP): BBN63_11640.
(S)-Malate <=> Fumarate. (S)-Malate <=> Fumarate + H2O (R01082, EC 4.2.1.2). Catalysed by fumarate hydratase, class I: BBN63_11335; fumarate hydratase, class II: aspA (BBN63_11345).
Ethanol <=> Acetaldehyde. Ethanol + NADP+ <=> Acetaldehyde + NADPH + H+ (R00746, EC 1.1.1.2). Catalysed by alcohol dehydrogenase (NADP+): BBN63_07120, BBN63_32060, BBN63_32185.
Acetaldehyde <=> Acetate. Acetaldehyde + NAD+ + H2O <=> Acetate + NADH + H+ (R00710, EC 1.2.1.3). Catalysed by aldehyde dehydrogenase (NAD+): BBN63_11915, BBN63_14320, BBN63_28010, BBN63_32105, BBN63_32140, BBN63_32180.
Acetaldehyde <=> Acetate. Acetaldehyde + NADP+ + H2O <=> Acetate + NADPH + H+ (R00711, EC 1.2.1.-). Catalysed by aldehyde dehydrogenase: BBN63_33025.
Ethanol <=> Acetaldehyde. Ethanol + NAD+ <=> Acetaldehyde + NADH + H+ (R00754, EC 1.1.1.1). Catalysed by S-(hydroxymethyl)glutathione dehydrogenase / alcohol dehydrogenase: BBN63_28015; alcohol dehydrogenase, propanol-preferring: BBN63_25565.
(R)-S-Lactoylglutathione => (R)-Lactate. (R)-S-Lactoylglutathione + H2O <=> Glutathione + (R)-Lactate (R01736, EC 3.1.2.6). Catalysed by hydroxyacylglutathione hydrolase: BBN63_29190.

Other genes on the map
BBN63_05770: malate synthase

Modules complete in this genome
Phosphate acetyltransferase-acetate kinase pathway, acetyl-CoA => acetate (M00579)
CAM (Crassulacean acid metabolism), dark (M00168)
Pyruvate oxidation, pyruvate => acetyl-CoA (M00307)
